Glycerophospholipid metabolism in Thermococcus radiotolerans

Class: Membrane lipid metabolism. Proteins placed by automatic annotation (unreviewed entries).

Member: geranylgeranylglycerol-phosphate geranylgeranyltransferase (EC 2.5.1.42). Genes: ubiA (A3L10_10205, A0A2Z2NCG4)
  sn-3-O-(geranylgeranyl)glycerol 1-phosphate + (2E,6E,10E)-geranylgeranyl diphosphate = 2,3-bis-O-(geranylgeranyl)-sn-glycerol 1-phosphate + diphosphate [RHEA:18109]
Member: sn-glycerol-1-phosphate dehydrogenase (EC 1.1.1.261). Genes: egsA (A3L10_00635, A0A2Z2MV39)
  sn-glycerol 1-phosphate + NADP(+) = dihydroxyacetone phosphate + NADPH + H(+) [RHEA:21416]
  sn-glycerol 1-phosphate + NAD(+) = dihydroxyacetone phosphate + NADH + H(+) [RHEA:21412]
Member: phosphoglycerol geranylgeranyltransferase (EC 2.5.1.41). Genes: A3L10_00545 (A0A2Z2MW95)
  sn-glycerol 1-phosphate + (2E,6E,10E)-geranylgeranyl diphosphate = sn-3-O-(geranylgeranyl)glycerol 1-phosphate + diphosphate [RHEA:23404]
Member: CDP-2,3-bis-(O-geranylgeranyl)-sn-glycerol synthase (EC 2.7.7.67). Genes: carS (A3L10_08420, A0A2Z2N439)
  2,3-bis-O-(geranylgeranyl)-sn-glycerol 1-phosphate + CTP + H(+) = CDP-2,3-bis-O-(geranylgeranyl)-sn-glycerol + diphosphate [RHEA:25690]
Member. Genes: A3L10_04285 (A0A2Z2N0D3)
  a 2,3-bis-O-phytanyl-sn-glycerol 1-phospholipid + 8 A = a 2,3-bis-O-(geranylgeranyl)-sn-glycerol 1-phospholipid + 8 AH2 [RHEA:64376]
  archaetidylserine + 8 AH2 = 2,3-bis-O-phytanyl-sn-glycero-3-phospho-L-serine + 8 A [RHEA:84215]
  CDP-2,3-bis-O-(geranylgeranyl)-sn-glycerol + 8 AH2 = CDP-2,3-bis-O-(phytanyl)-sn-glycerol + 8 A [RHEA:84207]
  2,3-bis-O-(phytanyl)-sn-glycerol 1-phosphate + 8 A = 2,3-bis-O-(geranylgeranyl)-sn-glycerol 1-phosphate + 8 AH2 [RHEA:64368]
